Organism: Chenopodium quinoa
Source: MapMan bin assignment (PLAZA 5.0)

Genes assigned to this bin (4):
AUR62033842, LOC110688716, LOC110728420, LOC110728719

MapMan bin: Nutrient uptake > sulfur assimilation > sulfate assimilation > ATP sulfurylase (APS)
Identifier: 25.2.1.1
Parent bin: Nutrient uptake > sulfur assimilation > sulfate assimilation
